One subsystem of Mycolicibacterium sp. 46.1-1 (Dengtongchu/Genome-metabolic-model), a genome-scale metabolic model of Mycolicibacterium sp.: 4 reactions and 4 genes.
The model file names no subsystems; reactions are grouped by the subsystem or pathway that their identifiers have in BiGG, VMH, KEGG or MetaCyc, so a group may be only a fragment of its pathway.

- L-Arabinose + H+ + Nicotinamide adenine dinucleotide phosphate - reduced → L Arabinitol + Nicotinamide adenine dinucleotide phosphate in the cytosol. Arabinose reductase (EC 1.1.1.2, 1.1.1.21), encoded by NODE_57_length_10878_cov_42_803228_1.
- H+ [extracellular space] + Ribitol [extracellular space] → H+ [cytosol] + Ribitol [cytosol]. Ribitol transport in via proton symporter, no gene assigned.
- Nicotinamide adenine dinucleotide + Ribitol ⇌ H+ + Nicotinamide adenine dinucleotide - reduced + D-Ribulose in the cytosol. Ribitol dehydrogenase (EC 1.1.1.56), encoded by NODE_14_length_142197_cov_45_581247_74.
- ATP + D-Ribulose → ADP + H+ + D-Ribulose 5-phosphate in the cytosol. D-ribulokinase (D-ribulose) (EC 2.7.1.16, 2.7.1.47), encoded by NODE_1_length_707657_cov_58_370032_188 or NODE_7_length_251839_cov_47_709001_85.

Subsystem: Pentose and glucuronate interconversions